Inositol phosphate metabolism - Methanosarcina lacustris
KEGG pathway mls00562
Organism: Methanosarcina lacustris (Prokaryotes > Archaea > Methanobacteriota > Methanosarcina)
The steps and any description are KEGG's general ones. This genome's genes are matched to them by orthology.
Class: Metabolism > Carbohydrate metabolism

[Reactions]
1D-myo-Inositol 3-phosphate => myo-Inositol. 1D-myo-Inositol 3-phosphate + H2O <=> myo-Inositol + Orthophosphate (R01187, EC 3.1.3.25). Catalysed by myo-inositol-1(or 4)-monophosphatase: MSLAZ_1557.
Inositol 1-phosphate => myo-Inositol. Inositol 1-phosphate + H2O <=> myo-Inositol + Orthophosphate (R01185, EC 3.1.3.25). Catalysed by myo-inositol-1(or 4)-monophosphatase: MSLAZ_1557.
Glycerone phosphate => D-Glyceraldehyde 3-phosphate. D-Glyceraldehyde 3-phosphate <=> Glycerone phosphate (R01015, EC 5.3.1.1). Catalysed by triosephosphate isomerase (TIM): MSLAZ_0036.
myo-Inositol 4-phosphate => myo-Inositol. myo-Inositol 4-phosphate + H2O <=> myo-Inositol + Orthophosphate (R01186, EC 3.1.3.25). Catalysed by myo-inositol-1(or 4)-monophosphatase: MSLAZ_1557.
D-Glucose 6-phosphate <=> 1D-myo-Inositol 3-phosphate (R07324, EC 5.5.1.4). Catalysed by myo-inositol-1-phosphate synthase: MSLAZ_3141.

[Compounds on the reference map, across all species]
Acetyl-CoA; D-Glucose 6-phosphate; Glycerone phosphate; D-Glyceraldehyde 3-phosphate; myo-Inositol; D-Glucuronate; 3-Oxopropanoate; D-Tagaturonate; 1,2-Diacyl-sn-glycerol; 2,4,6/3,5-Pentahydroxycyclohexanone; Inositol 1-phosphate; 1-Phosphatidyl-D-myo-inositol; Phytic acid; 1D-myo-Inositol 1,4-bisphosphate; 1D-myo-Inositol 1,3,4-trisphosphate; D-myo-Inositol 1,4,5-trisphosphate; 1D-myo-Inositol 1,3,4,5-tetrakisphosphate; 1-Phosphatidyl-1D-myo-inositol 4-phosphate; 1D-myo-Inositol 1,3,4,5,6-pentakisphosphate; myo-Inositol 4-phosphate; D-Bornesitol; L-Bornesitol; 1D-myo-Inositol 3-phosphate; D-myo-Inositol 1,3-bisphosphate; D-myo-Inositol 3,4-bisphosphate; 3D-3,5/4-Trihydroxycyclohexane-1,2-dione; 1D-myo-Inositol 1,3,4,6-tetrakisphosphate; 1D-myo-Inositol 3,4,5,6-tetrakisphosphate; 1-Phosphatidyl-1D-myo-inositol 3-phosphate; D-myo-Inositol 1,2,4,5,6-pentakisphosphate; Inositol 1,2,3,5,6-pentakisphosphate; 1-Phosphatidyl-D-myo-inositol 4,5-bisphosphate; Phosphatidylinositol-3,4,5-trisphosphate; scyllo-Inositol; 2-Deoxy-5-keto-D-gluconic acid; 2-Deoxy-5-keto-D-gluconic acid 6-phosphate; 1-Phosphatidyl-1D-myo-inositol 3,4-bisphosphate; 1D-myo-Inositol 1,4,5,6-tetrakisphosphate; 1-Phosphatidyl-1D-myo-inositol 3,5-bisphosphate; 1-Phosphatidyl-1D-myo-inositol 5-phosphate; 5-Deoxy-D-glucuronate; CDP-1L-myo-inositol; Bis(1L-myo-inositol)-3,1'-phosphate 1-phosphate; 1D-chiro-Inositol; 1-Keto-D-chiro-inositol; 3-Dehydro-scyllo-inosose; 5-Dehydro-L-gluconate

[Related pathways]
Glycolysis / Gluconeogenesis; Citrate cycle (TCA cycle); Pentose and glucuronate interconversions; Glycerophospholipid metabolism
